Organism: Zostera marina
Source: ZmarinaCyc enzyme list, placed on PMN pathways by enzyme name (computationally predicted pathway/genome database)

Reactions in order:
1. ADP [in] + phosphate [in] + 4 H+ [out] <=> ATP [in] + H2O [in] + 3 H+ [in] (EC 7.1.2.2; location: inner membrane (sensu Gram-negative Bacteria))
   enzyme: ATP synthase, encoded by Zosma1469g00020, Zosma1469g00030, Zosma01g11180, Zosma04g01270, Zosma02g07430, Zosma02g09330, Zosma03g22800, Zosma01g16360, Zosma03g24360, Zosma05g26850, Zosma02g15290, Zosma05g28300, Zosma02g15470, Zosma04g06800, Zosma06g03320, Zosma06g04170, Zosma03g30780, Zosma372g00190, Zosma372g00200, Zosma01g38260, Zosma52g00470, Zosma52g00480, Zosma06g15790, Zosma70g00100, Zosma70g00110, Zosma838g00200, Zosma838g00210, Zosma848g00050, Zosma848g00060, Zosma06g19460, Zosma01g24200, Zosma02g23540, Zosma01g26160, Zosma06g30690, Zosma03g01490, Zosma07g01250, Zosma07g01260, Zosma03g05330, Zosma03g07110

Genes (39): Zosma1469g00020, Zosma1469g00030, Zosma01g11180, Zosma04g01270, Zosma02g07430, Zosma02g09330, Zosma03g22800, Zosma01g16360, Zosma03g24360, Zosma05g26850, Zosma02g15290, Zosma05g28300, Zosma02g15470, Zosma04g06800, Zosma06g03320, Zosma06g04170, Zosma03g30780, Zosma372g00190, Zosma372g00200, Zosma01g38260, Zosma52g00470, Zosma52g00480, Zosma06g15790, Zosma70g00100, Zosma70g00110, Zosma838g00200, Zosma838g00210, Zosma848g00050, Zosma848g00060, Zosma06g19460, Zosma01g24200, Zosma02g23540, Zosma01g26160, Zosma06g30690, Zosma03g01490, Zosma07g01250, Zosma07g01260, Zosma03g05330, Zosma03g07110

Pathway name: ATP biosynthesis

Identifier: PWY-7980
Pathway class: Generation of Precursor Metabolites and Energy
Linked pathways: ATP -> adenosine deoxyribonucleotides de novo biosynthesis II; ADP -> adenosine ribonucleotides de novo biosynthesis
Evidence in the reference record: experimental
